Ribosome 30S subunit in Haloarcula marismortui ATCC 43049

Genome GCF_000011085.1 (Euryarchaeota); 15 of 21 orthologous groups present.

- RpsB, Ribosomal protein S2 (COG0052): RR_RS04345 (WP_004963334.1, 267 aa)
- RpsC, Ribosomal protein S3 (COG0092): RR_RS11170 (WP_004957404.1, 304 aa)
- RpsD, Ribosomal protein S4 or related protein (COG0522): RR_RS04295 (WP_004593562.1, 171 aa)
- RpsE, Ribosomal protein S5 (COG0098): RR_RS11100 (WP_004957374.1, 212 aa)
- RpsG, Ribosomal protein S7 (COG0049): RR_RS14820 (WP_011224222.1, 206 aa)
- RpsH, Ribosomal protein S8 (COG0096): RR_RS11125 (WP_004516956.1, 130 aa)
- RpsI, Ribosomal protein S9 (COG0103): RR_RS04325 (WP_004516798.1, 132 aa)
- RpsJ, Ribosomal protein S10 (COG0051): RR_RS06915 (WP_007190485.1, 110 aa), RR_RS14745 (WP_004590697.1, 103 aa)
- RpsK, Ribosomal protein S11 (COG0100): RR_RS04300 (WP_004516802.1, 129 aa)
- RpsL, Ribosomal protein S12 (COG0048): RR_RS14825 (WP_004515440.1, 142 aa)
- RpsM, Ribosomal protein S13 (COG0099): RR_RS04290 (WP_004963348.1, 177 aa)
- RpsN, Ribosomal protein S14 (COG0199): RR_RS11130 (WP_004591563.1, 61 aa)
- RpsO, Ribosomal protein S15P/S13E (COG0184): RR_RS10335 (WP_011223615.1, 156 aa)
- RpsQ, Ribosomal protein S17 (COG0186): RR_RS11155 (WP_004591559.1, 112 aa)
- RpsS, Ribosomal protein S19 (COG0185): RR_RS11180 (WP_004516967.1, 140 aa)
Not found in this genome: RpsA (COG0539), RpsF (COG0360), RpsP (COG0228), RpsR (COG0238), RpsT (COG0268), RpsU (COG0828)
